Histidine biosynthesis in Candidatus Arsenophonus lipoptenae CB

Genome GCF_001534665.1 (Gammaproteobacteria); 2 of 11 orthologous groups present.

- PrsA, Phosphoribosylpyrophosphate synthetase (COG0462; EC 2.7.6.1): AUT07_RS02640 (WP_066283784.1, 315 aa)
- HisB1/GmhB, Histidinol phosphatase, HAD superfamily (COG0241; EC 3.1.3.15): AUT07_RS01930 (WP_066283472.1, 195 aa)
Not found in this genome: HisG (COG0040), HisI2 (COG0140), HisI1 (COG0139), HisA (COG0106), HisF (COG0107), HisH (COG0118), HisB2 (COG0131), HIS2 (COG1387), HisD (COG0141)
